Pathway: Fatty acid biosynthesis - Triplophysa dalaica
KEGG pathway tdw00061
Organism: Triplophysa dalaica (Eukaryotes > Animals > Fishes > Cypriniformes)
The steps and any description are KEGG's general ones. This genome's genes are matched to them by orthology.
Class: Metabolism > Lipid metabolism

Fatty acid biosynthesis, elongation (module M00083, complete in this genome)
1. Acetyl-[acyl-carrier protein] + Malonyl-[acyl-carrier protein] => Acetoacetyl-[acp]. Acetyl-[acyl-carrier protein] + Malonyl-[acyl-carrier protein] <=> Acetoacetyl-[acp] + CO2 + Acyl-carrier protein (R04355, EC 2.3.1.179, 2.3.1.85). Catalysed by fatty acid synthase, animal type: fasn (130438709); 3-oxoacyl-[acyl-carrier-protein] synthase II: oxsm (130415774).
2. Acetoacetyl-[acp] <=> (3R)-3-Hydroxybutanoyl-[acyl-carrier protein]. (3R)-3-Hydroxybutanoyl-[acyl-carrier protein] + NADP+ <=> Acetoacetyl-[acp] + NADPH + H+ (R04533, EC 2.3.1.85, 1.1.1.-). Catalysed by fatty acid synthase, animal type: fasn; carbonyl reductase 4 / 3-oxoacyl-[acyl-carrier protein] reductase beta subunit: cbr4 (130433864).
3. (3R)-3-Hydroxybutanoyl-[acyl-carrier protein] <=> But-2-enoyl-[acyl-carrier protein]. (3R)-3-Hydroxybutanoyl-[acyl-carrier protein] <=> But-2-enoyl-[acyl-carrier protein] + H2O (R04428, EC 2.3.1.85, 4.2.1.-). Catalysed by fatty acid synthase, animal type: fasn; 3-hydroxyacyl-thioester dehydratase, animal type: 130429903.
4. But-2-enoyl-[acyl-carrier protein] <=> Butyryl-[acp]. Butyryl-[acp] + NADP+ <=> But-2-enoyl-[acyl-carrier protein] + NADPH + H+ (R04430, EC 2.3.1.85, 1.3.1.-). Catalysed by fatty acid synthase, animal type: fasn; mitochondrial enoyl-[acyl-carrier protein] reductase / trans-2-enoyl-CoA reductase: mecr (130433399), 130434642.
5. Butyryl-[acp] + Malonyl-[acyl-carrier protein] => 3-Oxohexanoyl-[acp]. Butyryl-[acp] + Malonyl-[acyl-carrier protein] <=> 3-Oxohexanoyl-[acp] + CO2 + Acyl-carrier protein (R04952, EC 2.3.1.179, 2.3.1.85). Catalysed by fatty acid synthase, animal type: fasn; 3-oxoacyl-[acyl-carrier-protein] synthase II: oxsm.
6. 3-Oxohexanoyl-[acp] <=> (3R)-3-Hydroxyhexanoyl-[acyl-carrier protein]. (3R)-3-Hydroxyhexanoyl-[acyl-carrier protein] + NADP+ <=> 3-Oxohexanoyl-[acp] + NADPH + H+ (R04953, EC 2.3.1.85, 1.1.1.-). Catalysed by fatty acid synthase, animal type: fasn; carbonyl reductase 4 / 3-oxoacyl-[acyl-carrier protein] reductase beta subunit: cbr4.
7. (3R)-3-Hydroxyhexanoyl-[acyl-carrier protein] <=> trans-Hex-2-enoyl-[acp]. (3R)-3-Hydroxyhexanoyl-[acyl-carrier protein] <=> trans-Hex-2-enoyl-[acp] + H2O (R04954, EC 2.3.1.85, 4.2.1.-). Catalysed by fatty acid synthase, animal type: fasn; 3-hydroxyacyl-thioester dehydratase, animal type: 130429903.
8. trans-Hex-2-enoyl-[acp] <=> Hexanoyl-[acp]. Hexanoyl-[acp] + NADP+ <=> trans-Hex-2-enoyl-[acp] + NADPH + H+ (R04956, EC 2.3.1.85, 1.3.1.-). Catalysed by fatty acid synthase, animal type: fasn; mitochondrial enoyl-[acyl-carrier protein] reductase / trans-2-enoyl-CoA reductase: mecr, 130434642.
9. Hexanoyl-[acp] + Malonyl-[acyl-carrier protein] => 3-Oxooctanoyl-[acp]. Hexanoyl-[acp] + Malonyl-[acyl-carrier protein] <=> 3-Oxooctanoyl-[acp] + CO2 + Acyl-carrier protein (R04957, EC 2.3.1.179, 2.3.1.85). Catalysed by fatty acid synthase, animal type: fasn; 3-oxoacyl-[acyl-carrier-protein] synthase II: oxsm.
10. 3-Oxooctanoyl-[acp] <=> (3R)-3-Hydroxyoctanoyl-[acyl-carrier protein]. (3R)-3-Hydroxyoctanoyl-[acyl-carrier protein] + NADP+ <=> 3-Oxooctanoyl-[acp] + NADPH + H+ (R04536, EC 2.3.1.85, 1.1.1.-). Catalysed by fatty acid synthase, animal type: fasn; carbonyl reductase 4 / 3-oxoacyl-[acyl-carrier protein] reductase beta subunit: cbr4.
11. (3R)-3-Hydroxyoctanoyl-[acyl-carrier protein] <=> trans-Oct-2-enoyl-[acp]. (3R)-3-Hydroxyoctanoyl-[acyl-carrier protein] <=> trans-Oct-2-enoyl-[acp] + H2O (R04537, EC 2.3.1.85, 4.2.1.-). Catalysed by fatty acid synthase, animal type: fasn; 3-hydroxyacyl-thioester dehydratase, animal type: 130429903.
12. trans-Oct-2-enoyl-[acp] <=> Octanoyl-[acp]. Octanoyl-[acp] + NADP+ <=> trans-Oct-2-enoyl-[acp] + NADPH + H+ (R04959, EC 2.3.1.85, 1.3.1.-). Catalysed by fatty acid synthase, animal type: fasn; mitochondrial enoyl-[acyl-carrier protein] reductase / trans-2-enoyl-CoA reductase: mecr, 130434642.
13. Octanoyl-[acp] + Malonyl-[acyl-carrier protein] => 3-Oxodecanoyl-[acp]. Octanoyl-[acp] + Malonyl-[acyl-carrier protein] <=> 3-Oxodecanoyl-[acp] + CO2 + Acyl-carrier protein (R04960, EC 2.3.1.179, 2.3.1.85). Catalysed by fatty acid synthase, animal type: fasn; 3-oxoacyl-[acyl-carrier-protein] synthase II: oxsm.
14. 3-Oxodecanoyl-[acp] <=> (3R)-3-Hydroxydecanoyl-[acyl-carrier protein]. (3R)-3-Hydroxydecanoyl-[acyl-carrier protein] + NADP+ <=> 3-Oxodecanoyl-[acp] + NADPH (R04534, EC 2.3.1.85, 1.1.1.-). Catalysed by fatty acid synthase, animal type: fasn; carbonyl reductase 4 / 3-oxoacyl-[acyl-carrier protein] reductase beta subunit: cbr4.
15. (3R)-3-Hydroxydecanoyl-[acyl-carrier protein] <=> trans-Dec-2-enoyl-[acp]. (3R)-3-Hydroxydecanoyl-[acyl-carrier protein] <=> trans-Dec-2-enoyl-[acp] + H2O (R04535, EC 2.3.1.85, 4.2.1.-). Catalysed by fatty acid synthase, animal type: fasn; 3-hydroxyacyl-thioester dehydratase, animal type: 130429903.
16. trans-Dec-2-enoyl-[acp] <=> Decanoyl-[acp]. Decanoyl-[acp] + NADP+ <=> trans-Dec-2-enoyl-[acp] + NADPH + H+ (R04962, EC 2.3.1.85, 1.3.1.-). Catalysed by fatty acid synthase, animal type: fasn; mitochondrial enoyl-[acyl-carrier protein] reductase / trans-2-enoyl-CoA reductase: mecr, 130434642.
17. Decanoyl-[acp] + Malonyl-[acyl-carrier protein] => 3-Oxododecanoyl-[acp]. Decanoyl-[acp] + Malonyl-[acyl-carrier protein] <=> 3-Oxododecanoyl-[acp] + CO2 + Acyl-carrier protein (R04963, EC 2.3.1.179, 2.3.1.85). Catalysed by fatty acid synthase, animal type: fasn; 3-oxoacyl-[acyl-carrier-protein] synthase II: oxsm.
18. 3-Oxododecanoyl-[acp] <=> (3R)-3-Hydroxydodecanoyl-[acyl-carrier protein]. (3R)-3-Hydroxydodecanoyl-[acyl-carrier protein] + NADP+ <=> 3-Oxododecanoyl-[acp] + NADPH + H+ (R04964, EC 2.3.1.85, 1.1.1.-). Catalysed by fatty acid synthase, animal type: fasn; carbonyl reductase 4 / 3-oxoacyl-[acyl-carrier protein] reductase beta subunit: cbr4.
19. (3R)-3-Hydroxydodecanoyl-[acyl-carrier protein] <=> trans-Dodec-2-enoyl-[acp]. (3R)-3-Hydroxydodecanoyl-[acyl-carrier protein] <=> trans-Dodec-2-enoyl-[acp] + H2O (R04965, EC 2.3.1.85, 4.2.1.-). Catalysed by fatty acid synthase, animal type: fasn; 3-hydroxyacyl-thioester dehydratase, animal type: 130429903.
20. trans-Dodec-2-enoyl-[acp] <=> Dodecanoyl-[acyl-carrier protein]. Dodecanoyl-[acyl-carrier protein] + NADP+ <=> trans-Dodec-2-enoyl-[acp] + NADPH + H+ (R04725, EC 2.3.1.85, 1.3.1.-). Catalysed by fatty acid synthase, animal type: fasn; mitochondrial enoyl-[acyl-carrier protein] reductase / trans-2-enoyl-CoA reductase: mecr, 130434642.
21. Dodecanoyl-[acyl-carrier protein] + Malonyl-[acyl-carrier protein] => 3-Oxotetradecanoyl-[acp]. Dodecanoyl-[acyl-carrier protein] + Malonyl-[acyl-carrier protein] <=> 3-Oxotetradecanoyl-[acp] + CO2 + Acyl-carrier protein (R04726, EC 2.3.1.179, 2.3.1.85). Catalysed by fatty acid synthase, animal type: fasn; 3-oxoacyl-[acyl-carrier-protein] synthase II: oxsm.
22. 3-Oxotetradecanoyl-[acp] <=> (3R)-3-Hydroxytetradecanoyl-[acyl-carrier protein]. (3R)-3-Hydroxytetradecanoyl-[acyl-carrier protein] + NADP+ <=> 3-Oxotetradecanoyl-[acp] + NADPH + H+ (R04566, EC 2.3.1.85, 1.1.1.-). Catalysed by fatty acid synthase, animal type: fasn; carbonyl reductase 4 / 3-oxoacyl-[acyl-carrier protein] reductase beta subunit: cbr4.
23. (3R)-3-Hydroxytetradecanoyl-[acyl-carrier protein] <=> trans-Tetradec-2-enoyl-[acp]. (3R)-3-Hydroxytetradecanoyl-[acyl-carrier protein] <=> trans-Tetradec-2-enoyl-[acp] + H2O (R04568, EC 2.3.1.85, 4.2.1.-). Catalysed by fatty acid synthase, animal type: fasn; 3-hydroxyacyl-thioester dehydratase, animal type: 130429903.
24. trans-Tetradec-2-enoyl-[acp] <=> Tetradecanoyl-[acp]. Tetradecanoyl-[acp] + NADP+ <=> trans-Tetradec-2-enoyl-[acp] + NADPH + H+ (R04967, EC 2.3.1.85, 1.3.1.-). Catalysed by fatty acid synthase, animal type: fasn; mitochondrial enoyl-[acyl-carrier protein] reductase / trans-2-enoyl-CoA reductase: mecr, 130434642.
25. Tetradecanoyl-[acp] + Malonyl-[acyl-carrier protein] => 3-Oxohexadecanoyl-[acp]. Tetradecanoyl-[acp] + Malonyl-[acyl-carrier protein] <=> 3-Oxohexadecanoyl-[acp] + CO2 + Acyl-carrier protein (R04968, EC 2.3.1.179, 2.3.1.85). Catalysed by fatty acid synthase, animal type: fasn; 3-oxoacyl-[acyl-carrier-protein] synthase II: oxsm.
26. 3-Oxohexadecanoyl-[acp] <=> (3R)-3-Hydroxypalmitoyl-[acyl-carrier protein]. (3R)-3-Hydroxypalmitoyl-[acyl-carrier protein] + NADP+ <=> 3-Oxohexadecanoyl-[acp] + NADPH + H+ (R04543, EC 2.3.1.85, 1.1.1.-). Catalysed by fatty acid synthase, animal type: fasn; carbonyl reductase 4 / 3-oxoacyl-[acyl-carrier protein] reductase beta subunit: cbr4.
27. (3R)-3-Hydroxypalmitoyl-[acyl-carrier protein] <=> trans-Hexadec-2-enoyl-[acp]. (3R)-3-Hydroxypalmitoyl-[acyl-carrier protein] <=> trans-Hexadec-2-enoyl-[acp] + H2O (R04544, EC 2.3.1.85, 4.2.1.-). Catalysed by fatty acid synthase, animal type: fasn; 3-hydroxyacyl-thioester dehydratase, animal type: 130429903.
28. trans-Hexadec-2-enoyl-[acp] <=> Hexadecanoyl-[acp]. Hexadecanoyl-[acp] + NADP+ <=> trans-Hexadec-2-enoyl-[acp] + NADPH + H+ (R04970, EC 2.3.1.85, 1.3.1.-). Catalysed by fatty acid synthase, animal type: fasn; mitochondrial enoyl-[acyl-carrier protein] reductase / trans-2-enoyl-CoA reductase: mecr, 130434642.

Fatty acid biosynthesis, initiation (module M00082, complete in this genome)
1. Acetyl-CoA <=> Malonyl-CoA. ATP + Acetyl-CoA + HCO3- <=> ADP + Orthophosphate + Malonyl-CoA (R00742, EC 6.4.1.2). Catalysed by acetyl-CoA carboxylase / biotin carboxylase 2: acacb (130419350); acetyl-CoA carboxylase / biotin carboxylase 1: acaca (130419748).
2. Malonyl-CoA => Malonyl-[acyl-carrier protein]. Malonyl-CoA + Acyl-carrier protein <=> CoA + Malonyl-[acyl-carrier protein] (R01626, EC 2.3.1.39, 2.3.1.85). Catalysed by [acyl-carrier-protein] S-malonyltransferase: mcat (130420367); fatty acid synthase, animal type: fasn.
3. From the substrate of step 1: Acetyl-CoA => Acetyl-[acyl-carrier protein]. Acetyl-CoA + Acyl-carrier protein <=> CoA + Acetyl-[acyl-carrier protein] (R01624, EC 2.3.1.85). Catalysed by fatty acid synthase, animal type: fasn.
4. Acetyl-[acyl-carrier protein] + Malonyl-[acyl-carrier protein] => Acetoacetyl-[acp]. Reaction R04355 (fasn, oxsm), as in step 1 of module M00083.

Further reactions
* Hexadecanoic acid => Palmitoyl-CoA. ATP + Hexadecanoic acid + CoA <=> AMP + Palmitoyl-CoA + Diphosphate (R01280, EC 6.2.1.3). Catalysed by long-chain-fatty-acid---CoA ligase: acsl6 (130407444), acsl3b (130418095), acsl4b (130419473), acsl3a (130429027), acsl1b (130437717), acsl4a (130437952), acsl1a (130438598), acsl5 (130438829), acsl2 (130439865); long-chain-fatty-acid---CoA ligase: acsbg1 (130414162), 130418926, acsbg2 (130439980).
* Acyl-[acyl-carrier protein] + Malonyl-[acyl-carrier protein] => 3-Oxoacyl-[acyl-carrier protein]. Acyl-[acyl-carrier protein] + Malonyl-[acyl-carrier protein] <=> 3-Oxoacyl-[acyl-carrier protein] + CO2 + Acyl-carrier protein (R02768, EC 2.3.1.179). Catalysed by 3-oxoacyl-[acyl-carrier-protein] synthase II: oxsm.
* 3-Oxoacyl-[acyl-carrier protein] <=> (3R)-3-Hydroxyacyl-[acyl-carrier protein]. (3R)-3-Hydroxyacyl-[acyl-carrier protein] + NADP+ <=> 3-Oxoacyl-[acyl-carrier protein] + NADPH + H+ (R02767, EC 1.1.1.-). Catalysed by carbonyl reductase 4 / 3-oxoacyl-[acyl-carrier protein] reductase beta subunit: cbr4.
* (3R)-3-Hydroxyacyl-[acyl-carrier protein] <=> trans-2,3-Dehydroacyl-[acyl-carrier protein]. (3R)-3-Hydroxyacyl-[acyl-carrier protein] <=> trans-2,3-Dehydroacyl-[acyl-carrier protein] + H2O (R10208, EC 4.2.1.-). Catalysed by 3-hydroxyacyl-thioester dehydratase, animal type: 130429903.
* trans-2,3-Dehydroacyl-[acyl-carrier protein] <=> Acyl-[acyl-carrier protein]. Acyl-[acyl-carrier protein] + NADP+ <=> trans-2,3-Dehydroacyl-[acyl-carrier protein] + NADPH + H+ (R01404, EC 1.3.1.-). Catalysed by fatty acid synthase, animal type: fasn; mitochondrial enoyl-[acyl-carrier protein] reductase / trans-2-enoyl-CoA reductase: mecr, 130434642.
* Hexadecanoyl-[acp] + Malonyl-[acyl-carrier protein] => 3-Oxostearoyl-[acp]. Hexadecanoyl-[acp] + Malonyl-[acyl-carrier protein] <=> 3-Oxostearoyl-[acp] + Acyl-carrier protein + CO2 (R07762, EC 2.3.1.179). Catalysed by 3-oxoacyl-[acyl-carrier-protein] synthase II: oxsm.
* Octanoyl-[acp] => Octanoic acid. Octanoyl-[acp] + H2O <=> Acyl-carrier protein + Octanoic acid (R08157, EC 3.1.2.21). Catalysed by medium-chain acyl-[acyl-carrier-protein] hydrolase: olah (130416077).
* Decanoyl-[acp] => Decanoic acid. Decanoyl-[acp] + H2O <=> Acyl-carrier protein + Decanoic acid (R08158, EC 3.1.2.21). Catalysed by medium-chain acyl-[acyl-carrier-protein] hydrolase: olah.
* Dodecanoyl-[acyl-carrier protein] => Dodecanoic acid. Dodecanoyl-[acyl-carrier protein] + H2O <=> Acyl-carrier protein + Dodecanoic acid (R04014, EC 3.1.2.21). Catalysed by medium-chain acyl-[acyl-carrier-protein] hydrolase: olah.
* Tetradecanoyl-[acp] => Tetradecanoic acid. Tetradecanoyl-[acp] + H2O <=> Acyl-carrier protein + Tetradecanoic acid (R08159, EC 3.1.2.14). Catalysed by fatty acid synthase, animal type: fasn.
* Hexadecanoyl-[acp] => Hexadecanoic acid. Hexadecanoyl-[acp] + H2O <=> Acyl-carrier protein + Hexadecanoic acid (R01706, EC 2.3.1.85). Catalysed by fatty acid synthase, animal type: fasn.
* Malonyl-CoA + Acetyl-CoA => Long-chain fatty acid. Acetyl-CoA + n Malonyl-CoA + 2n NADPH + 2n H+ <=> Long-chain fatty acid + n CO2 + 2n NADP+ + (n+1) CoA + n H2O (R05188, EC 2.3.1.85). Catalysed by fatty acid synthase, animal type: fasn.
* Long-chain fatty acid => Long-chain acyl-CoA. ATP + Long-chain fatty acid + CoA <=> AMP + Diphosphate + Long-chain acyl-CoA (R00390, EC 6.2.1.3). Catalysed by long-chain-fatty-acid---CoA ligase: acsl6, acsl3b, acsl4b, acsl3a, acsl1b, acsl4a, acsl1a, acsl5, acsl2; long-chain-fatty-acid---CoA ligase: acsbg1, 130418926, acsbg2.
* Malonate => Malonyl-CoA. ATP + Malonate + CoA <=> AMP + Diphosphate + Malonyl-CoA (R12300, EC 6.2.1.76, 6.2.1.-). Catalysed by malonyl-CoA/methylmalonyl-CoA synthetase: acsf3 (130427980).
* Long-chain acyl-[acyl-carrier protein] => Long-chain fatty acid. Long-chain acyl-[acyl-carrier protein] + H2O <=> Acyl-carrier protein + Long-chain fatty acid (R12329, EC 3.1.2.21). Catalysed by medium-chain acyl-[acyl-carrier-protein] hydrolase: olah.

Other genes on the map
* hsd17b8 (130415742): 17beta-estradiol 17-dehydrogenase / 3alpha(17beta)-hydroxysteroid dehydrogenase (NAD+) / 3-oxoacyl-[acyl-carrier protein] reductase alpha subunit [K13370; EC 1.1.1.62, 1.1.1.239]

Modules complete in this genome
* beta-Oxidation, acyl-CoA synthesis (M00086)
* Fatty acid biosynthesis, initiation (M00082)
* Fatty acid biosynthesis, elongation (M00083)
* Fatty acid biosynthesis in mitochondria, animals (M00873)
